Organism: Geosporobacter ferrireducens. Proteins placed by automatic annotation (unreviewed entries).

Member: tRNA (guanine(46)-N(7))-methyltransferase (EC 2.1.1.33). Genes: trmB (Gferi_16510, A0A1D8GJD5)
  guanosine(46) in tRNA + S-adenosyl-L-methionine = N(7)-methylguanosine(46) in tRNA + S-adenosyl-L-homocysteine [RHEA:42708]

Pathway: N(7)-methylguanine-tRNA biosynthesis (trna modification) in Geosporobacter ferrireducens.
